phaeogem Hapterophycus canaliculatus MALE: cardiolipin biosynthesis II
Organism: Hapterophycus canaliculatus
3 reactions and 5 genes.

1. 3-phosphatidyl-1'-glycerol-3'-phosphate synthase (PHOSPHAGLYPSYN-RXN)
   a CDP-diacylglycerol + sn-glycerol 3-phosphate -> CMP + a phosphatidylglycerophosphate + H+  (cytosol)
   Genes: H_canaliculatus_M_contigs11427_3_1

2. PGP phosphatase (PGPPHOSPHA-RXN)
   a phosphatidylglycerophosphate + H2O -> a phosphatidylglycerol + phosphate  (cytosol)
   Genes: (H_canaliculatus_M_contigs10443_1_1) or (H_canaliculatus_M_contigs16058_1_1) or (H_canaliculatus_M_contigs2162_3_1)

3. RXN-8141
   a CDP-diacylglycerol + a phosphatidylglycerol -> a cardiolipin + CMP + H+  (cytosol)
   Genes: H_canaliculatus_M_contigs36740_1_1